MapMan bin: Cell cycle organisation > mitosis and meiosis > sister chromatid separation > cohesin loading > SCC2-SCC4 adherin complex > adherin (SCC2)
Species: Brassica napus
Database: MapMan bin assignment (PLAZA 5.0)
Identifier: 13.3.4.2.1.1
Parent bin: Cell cycle organisation > mitosis and meiosis > sister chromatid separation > cohesin loading > SCC2-SCC4 adherin complex

Genes assigned to this bin (5):
- A02p03080
- A10p23410
- C02p07770
- C09p61570
- C09p61660
